One subsystem of EMBL GEMs Leeuwenhoekiella marinoflava DSM 3653, a genome-scale metabolic model of Leeuwenhoekiella marinoflava DSM 3653: 4 reactions and 7 genes.
The model file names no subsystems; reactions are grouped by the subsystem or pathway that their identifiers have in BiGG, VMH, KEGG or MetaCyc, so a group may be only a fragment of its pathway.

1. Glycerol-3-phosphate dehydrogenase (FAD), EC 1.1.99.5
   FAD + Glycerol 3-phosphate => Dihydroxyacetone phosphate + FADH2  (cytosol)
   Genes: WP_073100234.1

2. Inositol 2-dehydrogenase, EC 1.1.1.18
   Myo-Inositol + NAD+ => H+ + NADH + 2-Inosose  (cytosol)
   Genes: WP_073100621.1

3. 3-oxoacid CoA-transferase (Succinyl-CoA: acetoacetate), EC 2.8.3.5
   Acetoacetate + Succinyl-CoA => Acetoacetyl-CoA + Succinate  (cytosol)
   Genes: WP_073095658.1 or WP_073095662.1 or (WP_073095658.1 and WP_073095662.1)

4. Fumarate reductase / succinate dehydrogenase (irreversible) (periplasmic, membrane potential dissipating)
   Menaquinone 8 [cytosol] + Succinate [cytosol] + 2 H+ [periplasm] => Fumarate [cytosol] + 2 H+ [cytosol] + Menaquinol 8 [cytosol]
   Genes: WP_073096138.1 and WP_073096140.1 and WP_073096144.1

Genes: WP_073096138.1, WP_073096140.1, WP_073096144.1, WP_073100234.1, WP_073100621.1, WP_073095658.1, WP_073095662.1

Subsystem: Central Metabolism